Ubiquinone and other terpenoid-quinone biosynthesis - Vibrio neptunius
KEGG pathway vnp00130
Organism: Vibrio neptunius (Prokaryotes > Bacteria > other Gammaproteobacteria > Vibrio)
Projected from a reference pathway through KEGG orthologs, so not all of it need apply to this organism.
Class: Metabolism > Metabolism of cofactors and vitamins

Ubiquinone (UQ), also called coenzyme Q, and plastoquinone (PQ) are electron carriers in oxidative phosphorylation and photosynthesis, respectively. The quinoid nucleus of ubiquinone is derived from the shikimate pathway; 4-hydroxybenzoate is directly formed from chorismate in bacteria, while it can be formed from either chorismate or tyrosine in yeast. The following biosynthesis of terpenoid moiety involves reactions of prenylation, decarboxylation, and three hydroxylations alternating with three methylations. The order of these reactions are somewhat different between bacteria and yeast. Phylloquinone (vitamin K1), menaquinone (vitamin K2), and tocopherol (vitamin E) are fat-soluble vitamins. Phylloquinone is a compound present in all photosynthetic plants serving as a cofactor for photosystem I-mediated electron transport. Menaquinone is an obligatory component of the electron-transfer pathway in bacteria.

Ubiquinone biosynthesis, prokaryotes, chorismate (+ polyprenyl-PP) => ubiquinol (module M00117, complete in this genome)
Step 1: Chorismate <=> 4-Hydroxybenzoate. 4-Hydroxybenzoate + Pyruvate <=> Chorismate (R01302, EC 4.1.3.40). Catalysed by chorismate lyase: KW548_02865.
Step 2: 4-Hydroxybenzoate + all-trans-Polyprenyl diphosphate => 4-Hydroxy-3-polyprenylbenzoate. all-trans-Polyprenyl diphosphate + 4-Hydroxybenzoate <=> 4-Hydroxy-3-polyprenylbenzoate + Diphosphate (R05000, EC 2.5.1.39). Catalysed by 4-hydroxybenzoate polyprenyltransferase: ubiA (KW548_02870).
Step 3: 4-Hydroxy-3-polyprenylbenzoate => 2-Polyprenylphenol. 2-Polyprenylphenol + CO2 <=> 4-Hydroxy-3-polyprenylbenzoate (R04985, EC 4.1.1.98). Catalysed by 4-hydroxy-3-polyprenylbenzoate decarboxylase: ubiD (KW548_02610); flavin prenyltransferase: KW548_00330.
Step 4: 2-Polyprenylphenol => 2-Polyprenyl-6-hydroxyphenol. 2-Polyprenylphenol + NADPH + H+ + Oxygen <=> 2-Polyprenyl-6-hydroxyphenol + NADP+ + H2O (R08768, EC 1.14.13.240). Catalysed by 2-polyprenylphenol 6-hydroxylase: KW548_16040.
Step 5: 2-Polyprenyl-6-hydroxyphenol => 2-Polyprenyl-6-methoxyphenol. 2-Polyprenyl-6-hydroxyphenol + S-Adenosyl-L-methionine <=> 2-Polyprenyl-6-methoxyphenol + S-Adenosyl-L-homocysteine (R08769, EC 2.1.1.222). Catalysed by 2-polyprenyl-6-hydroxyphenyl methylase / 3-demethylubiquinone-9 3-methyltransferase: ubiG (KW548_09425).
Step 6: 2-Polyprenyl-6-methoxyphenol => 2-Methoxy-6-all-trans-polyprenyl-1,4-benzoquinol. 2-Polyprenyl-6-methoxyphenol + Oxygen <=> 2-Methoxy-6-all-trans-polyprenyl-1,4-benzoquinol + H2O (R12658, EC 1.14.13.-). Catalysed by 2-octaprenyl-6-methoxyphenol hydroxylase: ubiH (KW548_16045).
Step 7: 2-Methoxy-6-all-trans-polyprenyl-1,4-benzoquinol => 5-Methoxy-2-methyl-3-(all-trans-polyprenyl)benzene-1,4-diol. S-Adenosyl-L-methionine + 2-Methoxy-6-all-trans-polyprenyl-1,4-benzoquinol <=> S-Adenosyl-L-homocysteine + 5-Methoxy-2-methyl-3-(all-trans-polyprenyl)benzene-1,4-diol (R09737, EC 2.1.1.201). Catalysed by demethylmenaquinone methyltransferase / 2-methoxy-6-polyprenyl-1,4-benzoquinol methylase: ubiE (KW548_02305).
Step 8: 5-Methoxy-2-methyl-3-(all-trans-polyprenyl)benzene-1,4-diol => 3-Demethylubiquinol. 5-Methoxy-2-methyl-3-(all-trans-polyprenyl)benzene-1,4-diol + Reduced acceptor + Oxygen <=> 3-Demethylubiquinol + Acceptor + H2O (R12067, EC 1.14.99.60). Catalysed by 3-demethoxyubiquinol 3-hydroxylase: KW548_05745.
Step 9: 3-Demethylubiquinol => Ubiquinol. S-Adenosyl-L-methionine + 3-Demethylubiquinol <=> S-Adenosyl-L-homocysteine + Ubiquinol (R12657, EC 2.1.1.64). Catalysed by 2-polyprenyl-6-hydroxyphenyl methylase / 3-demethylubiquinone-9 3-methyltransferase: ubiG.

Ubiquinone biosynthesis, O2-independent, prokaryotes, chorismate (+ polyprenyl-PP) => ubiquinol (module M00989, complete in this genome)
Step 1: Chorismate <=> 4-Hydroxybenzoate. Reaction R01302 (KW548_02865), as in step 1 of module M00117.
Step 2: 4-Hydroxybenzoate + all-trans-Polyprenyl diphosphate => 4-Hydroxy-3-polyprenylbenzoate. Reaction R05000 (ubiA), as in step 2 of module M00117.
Step 3: 4-Hydroxy-3-polyprenylbenzoate => 2-Polyprenylphenol. Reaction R04985 (ubiD, KW548_00330), as in step 3 of module M00117.
Step 4: 2-Polyprenylphenol => 2-Polyprenyl-6-hydroxyphenol. 2-Polyprenylphenol + Prephenate + Acceptor <=> 2-Polyprenyl-6-hydroxyphenol + Phenylpyruvate + CO2 + Reduced acceptor (R13439, EC 1.97.1.15). Catalysed by 2-(all-trans-polyprenyl)phenol 6-hydroxylase (prephenate) UbiU: KW548_04720; 2-(all-trans-polyprenyl)phenol 6-hydroxylase (prephenate) UbiV: KW548_04715.
Step 5: 2-Polyprenyl-6-hydroxyphenol => 2-Polyprenyl-6-methoxyphenol. Reaction R08769 (ubiG), as in step 5 of module M00117.
Step 6: 2-Polyprenyl-6-methoxyphenol => 2-Methoxy-6-all-trans-polyprenyl-1,4-benzoquinol. 2-Polyprenyl-6-methoxyphenol + Prephenate + Acceptor <=> 2-Methoxy-6-all-trans-polyprenyl-1,4-benzoquinol + Phenylpyruvate + CO2 + Reduced acceptor (R13440, EC 1.97.1.15). Catalysed by 2-(all-trans-polyprenyl)phenol 6-hydroxylase (prephenate) UbiU: KW548_04720; 2-(all-trans-polyprenyl)phenol 6-hydroxylase (prephenate) UbiV: KW548_04715.
Step 7: 2-Methoxy-6-all-trans-polyprenyl-1,4-benzoquinol => 5-Methoxy-2-methyl-3-(all-trans-polyprenyl)benzene-1,4-diol. Reaction R09737 (ubiE), as in step 7 of module M00117.
Step 8: 5-Methoxy-2-methyl-3-(all-trans-polyprenyl)benzene-1,4-diol => 3-Demethylubiquinol. 5-Methoxy-2-methyl-3-(all-trans-polyprenyl)benzene-1,4-diol + Prephenate + Acceptor <=> 3-Demethylubiquinol + Phenylpyruvate + CO2 + Reduced acceptor (R13441, EC 1.97.1.15). Catalysed by 2-(all-trans-polyprenyl)phenol 6-hydroxylase (prephenate) UbiU: KW548_04720; 2-(all-trans-polyprenyl)phenol 6-hydroxylase (prephenate) UbiV: KW548_04715.
Step 9: 3-Demethylubiquinol => Ubiquinol. Reaction R12657 (ubiG), as in step 9 of module M00117.

Menaquinone biosynthesis, chorismate (+ polyprenyl-PP) => menaquinol (module M00116, partly present)
Step 1: Chorismate <=> Isochorismate (R01717, EC 5.4.4.2). Catalysed by menaquinone-specific isochorismate synthase: KW548_13410.
Step 2: Isochorismate => 2-Succinyl-5-enolpyruvyl-6-hydroxy-3-cyclohexene-1-carboxylate. Isochorismate + 2-Oxoglutarate <=> 2-Succinyl-5-enolpyruvyl-6-hydroxy-3-cyclohexene-1-carboxylate + CO2 (R08165, EC 2.2.1.9). Catalysed by 2-succinyl-5-enolpyruvyl-6-hydroxy-3-cyclohexene-1-carboxylate synthase: menD (KW548_13405).
Step 3: 2-Succinyl-5-enolpyruvyl-6-hydroxy-3-cyclohexene-1-carboxylate => (1R,6R)-6-Hydroxy-2-succinylcyclohexa-2,4-diene-1-carboxylate. 2-Succinyl-5-enolpyruvyl-6-hydroxy-3-cyclohexene-1-carboxylate <=> (1R,6R)-6-Hydroxy-2-succinylcyclohexa-2,4-diene-1-carboxylate + Pyruvate (R08166, EC 4.2.99.20). Catalysed by 2-succinyl-6-hydroxy-2,4-cyclohexadiene-1-carboxylate synthase: menH (KW548_13400).
Step 4: (1R,6R)-6-Hydroxy-2-succinylcyclohexa-2,4-diene-1-carboxylate => 2-Succinylbenzoate. 2-Succinylbenzoate + H2O <=> (1R,6R)-6-Hydroxy-2-succinylcyclohexa-2,4-diene-1-carboxylate (R04031, EC 4.2.1.113). Catalysed by o-succinylbenzoate synthase: menC (KW548_13390).
Step 5: 2-Succinylbenzoate => 2-Succinylbenzoyl-CoA. ATP + 2-Succinylbenzoate + CoA <=> AMP + Diphosphate + 2-Succinylbenzoyl-CoA (R04030, EC 6.2.1.26). Catalysed by o-succinylbenzoate---CoA ligase: menE (KW548_13385).
Step 6: 2-Succinylbenzoyl-CoA <=> 1,4-Dihydroxy-2-naphthoyl-CoA. Reaction R07263. No gene is listed for this step.
Step 7: 1,4-Dihydroxy-2-naphthoyl-CoA => 1,4-Dihydroxy-2-naphthoate. 1,4-Dihydroxy-2-naphthoyl-CoA + H2O <=> 1,4-Dihydroxy-2-naphthoate + CoA (R07262, EC 3.1.2.28). Catalysed by 1,4-dihydroxy-2-naphthoyl-CoA hydrolase: KW548_24170.
Step 8: 1,4-Dihydroxy-2-naphthoate + all-trans-Polyprenyl diphosphate => Demethylmenaquinol. all-trans-Polyprenyl diphosphate + 1,4-Dihydroxy-2-naphthoate <=> Demethylmenaquinol + Diphosphate + CO2 (R10757, EC 2.5.1.74). Catalysed by 1,4-dihydroxy-2-naphthoate polyprenyltransferase: KW548_03180.
Step 9: Demethylmenaquinol => Menaquinol. Demethylmenaquinol + S-Adenosyl-L-methionine <=> Menaquinol + S-Adenosyl-L-homocysteine (R09736, EC 2.1.1.163). Catalysed by demethylmenaquinone methyltransferase / 2-methoxy-6-polyprenyl-1,4-benzoquinol methylase: ubiE.

Further reactions
* Phylloquinone => Phylloquinol. Phylloquinone + NADH + H+ <=> Phylloquinol + NAD+ (R03816, EC 1.6.5.2). Catalysed by NAD(P)H dehydrogenase (quinone): wrbA (KW548_06445).
* Links 2-Polyprenyl-3-methyl-6-methoxy-1,4-benzoquinone and 2-Polyprenyl-3-methyl-5-hydroxy-6-methoxy-1,4-benzoquinone. 2-Polyprenyl-3-methyl-6-methoxy-1,4-benzoquinone + Reduced acceptor + Oxygen <=> 2-Polyprenyl-3-methyl-5-hydroxy-6-methoxy-1,4-benzoquinone + Acceptor + H2O (R08775, EC 1.14.13.-). Catalysed by 3-demethoxyubiquinol 3-hydroxylase: KW548_05745.
* Menaquinone => Menaquinol. Menaquinone + H+ + NADH <=> Menaquinol + NAD+ (R02964, EC 1.6.5.2). Catalysed by NAD(P)H dehydrogenase (quinone): wrbA.
* 3-(4-Hydroxyphenyl)pyruvate => Homogentisate. 3-(4-Hydroxyphenyl)pyruvate + Oxygen <=> Homogentisate + CO2 (R02521, EC 1.13.11.27). Catalysed by 4-hydroxyphenylpyruvate dioxygenase: hppD (KW548_11350).
* 2-Polyprenyl-6-methoxyphenol + Oxygen <=> 2-Polyprenyl-6-methoxy-1,4-benzoquinone + H2O (R08773, EC 1.14.13.-). Catalysed by 2-octaprenyl-6-methoxyphenol hydroxylase: ubiH.
* 2-Polyprenyl-6-methoxy-1,4-benzoquinone + S-Adenosyl-L-methionine <=> 2-Polyprenyl-3-methyl-6-methoxy-1,4-benzoquinone + S-Adenosyl-L-homocysteine (R08774). Catalysed by demethylmenaquinone methyltransferase / 2-methoxy-6-polyprenyl-1,4-benzoquinol methylase: ubiE.

Other genes on the map
* KW548_04730: 2-(all-trans-polyprenyl)phenol 6-hydroxylase (prephenate) accessory factor UbiT [K24843]

Compounds on the reference map, across all species
L-Tyrosine; 4-Hydroxybenzoate; p-Coumaroyl-CoA; Chorismate; Geranyl diphosphate; Geranylgeranyl diphosphate; Ubiquinol; Ubiquinone; trans-Cinnamate; Homogentisate; 4-Coumarate; Menaquinone; Isochorismate; 3-(4-Hydroxyphenyl)pyruvate; Phylloquinone; alpha-Tocopherol; gamma-Tocopherol; 2-Succinylbenzoate; 4-Hydroxybenzoyl-CoA; 2-Succinylbenzoyl-CoA; Phylloquinol; 1,4-Dihydroxy-2-naphthoate; (R)-3-(4-Hydroxyphenyl)lactate; 4-(beta-D-Glucosyloxy)benzoate; all-trans-Nonaprenyl diphosphate; Phytyl diphosphate; 2-Polyprenylphenol; (1R,6R)-6-Hydroxy-2-succinylcyclohexa-2,4-diene-1-carboxylate; Menaquinol; all-trans-Polyprenyl diphosphate; 4-Hydroxy-3-polyprenylbenzoate; Vitamin K1 epoxide; Spirodilactone; Geranylhydroquinone; 2-Phytyl-1,4-naphthoquinone; delta-Tocopherol; beta-Tocopherol; alpha-Tocotrienol; beta-Tocotrienol; gamma-Tocotrienol; delta-Tocotrienol; 1,4-Dihydroxy-2-naphthoyl-CoA; 2-Methyl-6-phytylquinol; 2,3-Dimethyl-5-phytylquinol; 2-Succinyl-5-enolpyruvyl-6-hydroxy-3-cyclohexene-1-carboxylate; Plastoquinol-9; Futalosine; Dehypoxanthine futalosine; Cyclic dehypoxanthine futalosine; 1,4-Dihydroxy-6-naphthoate; Shikonin; 2-Polyprenyl-6-hydroxyphenol; 2-Polyprenyl-6-methoxyphenol; 3,4-Dihydroxy-5-polyprenylbenzoate; 3-Methoxy-4-hydroxy-5-polyprenylbenzoate; 2-Polyprenyl-3-methyl-6-methoxy-1,4-benzoquinone; 2-Polyprenyl-3-methyl-5-hydroxy-6-methoxy-1,4-benzoquinone; 2-Methyl-6-solanyl-1,4-benzoquinol; Geranyl-hydroxybenzoate; 3''-Hydroxy-geranylhydroquinone; Deoxyshikonin; Dihydroechinofuran; Dihydroshikonofuran; Demethylmenaquinol; 2-Methoxy-6-all-trans-polyprenyl-1,4-benzoquinol; 5-Methoxy-2-methyl-3-(all-trans-polyprenyl)benzene-1,4-diol; 2,3-Epoxymenaquinone; 6-Geranylgeranyl-2-methylbenzene-1,4-diol; 6-Geranylgeranyl-2,3-dimethylbenzene-1,4-diol; 3-[(1-Carboxyvinyl)oxy]benzoate; 6-Amino-6-deoxyfutalosine; Demethylphylloquinol; 3-Demethylubiquinol; 2-Carboxy-1,4-naphthoquinone

Modules complete in this genome
* Ubiquinone biosynthesis, prokaryotes, chorismate (+ polyprenyl-PP) => ubiquinol (M00117)
* Ubiquinone biosynthesis, O2-independent, prokaryotes, chorismate (+ polyprenyl-PP) => ubiquinol (M00989)

Related pathways
* Oxidative phosphorylation; Phenylalanine, tyrosine and tryptophan biosynthesis; Terpenoid backbone biosynthesis
